A KEGG organism pathway
Organism: Halobaculum magnesiiphilum (Prokaryotes > Archaea > Methanobacteriota > Halobaculum)
Projected from a reference pathway through KEGG orthologs, so not all of it need apply to this organism.

## Genes
K6T50_01095: transcription initiation factor IIB [K03124]
K6T50_02055: transcription initiation factor IIB [K03124]
K6T50_05690: transcription initiation factor IIB [K03124]
K6T50_07480: transcription initiation factor IIB [K03124]
K6T50_10305: transcription initiation factor IIB family protein [K03124]
K6T50_10565: transcription initiation factor IIB [K03124]
K6T50_14155: transcription initiation factor IIB [K03124]
K6T50_15395: transcription initiation factor IIB family protein [K03124]
K6T50_15830: transcription initiation factor IIB family protein [K03124]
K6T50_15930: hypothetical protein [K03124]
K6T50_16245: hypothetical protein [K03124]
K6T50_16365: transcription initiation factor IIB 2 [K03124]
K6T50_02300: TATA-box-binding protein [K03120]
K6T50_09085: TATA-box-binding protein [K03120]
K6T50_15345: transcription factor [K03120]
K6T50_15350: transcription factor [K03120]
K6T50_05140: transcription factor [K03136]
K6T50_02310: DEAD/DEAH box helicase [K10843; EC 5.6.2.4]
K6T50_05105: ATP-dependent DNA helicase [K10844; EC 5.6.2.3]
K6T50_10085: ATP-dependent DNA helicase [K10844; EC 5.6.2.3]

The pathway described above: Basal transcription factors - Halobaculum magnesiiphilum
KEGG pathway hmp03022
Class: Genetic Information Processing > Transcription
